GDP-alpha-D-mannose biosynthesis in Drosophila guanche

Class: Nucleotide-sugar biosynthesis. Proteins placed by automatic annotation (unreviewed entries).

Sub-pathway: alpha-D-mannose 1-phosphate from D-fructose 6-phosphate
Step 1 of 2: mannose-6-phosphate isomerase (EC 5.3.1.8). Genes: DGUA_6G015550 (A0A3B0KMI2)
  D-mannose 6-phosphate = D-fructose 6-phosphate [RHEA:12356]
Step 2 of 2: phosphomannomutase (EC 5.4.2.8). Genes: DGUA_6G014948 (A0A3B0JSG9)
  alpha-D-mannose 1-phosphate = D-mannose 6-phosphate [RHEA:11140]

Not placed at a step:
Other members. Genes: DGUA_6G017187 (A0A3B0JVW2)
